Organism: Glarea lozoyensis ATCC 20868. Proteins placed by automatic annotation (unreviewed entries).

Sub-pathway: L-valine from pyruvate
Step 1 of 4: acetolactate synthase (EC 2.2.1.6). Genes: GLAREA_02756 (S3CK20)
  2 pyruvate + H(+) = (2S)-2-acetolactate + CO2 [RHEA:25249]
Step 2 of 4: ketol-acid reductoisomerase (NADP(+)) (EC 1.1.1.86); ketol-acid reductoisomerase [NAD(P)(+)] (EC 1.1.1.383). Genes: GLAREA_10568 (S3E9B3)
  (2R)-2,3-dihydroxy-3-methylbutanoate + NADP(+) = (2S)-2-acetolactate + NADPH + H(+) [RHEA:22068]
  (2R,3R)-2,3-dihydroxy-3-methylpentanoate + NADP(+) = (S)-2-ethyl-2-hydroxy-3-oxobutanoate + NADPH + H(+) [RHEA:13493]
Step 3 of 4: dihydroxy-acid dehydratase (EC 4.2.1.9). Genes: GLAREA_00709 (S3CX89), GLAREA_09854 (S3DQH9)
  (2R,3R)-2,3-dihydroxy-3-methylpentanoate = (S)-3-methyl-2-oxopentanoate + H2O [RHEA:27694]
  (2R)-2,3-dihydroxy-3-methylbutanoate = 3-methyl-2-oxobutanoate + H2O [RHEA:24809]

Not placed at a step:
Other members. Genes: GLAREA_09040 (S3DEQ3)

Pathway: L-valine biosynthesis (amino-acid biosynthesis) in Glarea lozoyensis ATCC 20868.
